Pathway: Homologous recombination - Blattabacterium sp. BPLAN (Periplaneta americana)
KEGG pathway bpi03440
Organism: Blattabacterium sp. BPLAN (Periplaneta americana) (Prokaryotes > Bacteria > Bacteroidota > Blattabacterium)
The steps and any description are KEGG's general ones. This genome's genes are matched to them by orthology.
Class: Genetic Information Processing > Replication and repair

Homologous recombination (HR) is essential for the accurate repair of DNA double-strand breaks (DSBs), potentially lethal lesions. HR takes place in the late S-G2 phase of the cell cycle and involves the generation of a single-stranded region of DNA, followed by strand invasion, formation of a Holliday junction, DNA synthesis using the intact strand as a template, branch migration and resolution. It is investigated that RecA/Rad51 family proteins play a central role. The breast cancer susceptibility protein Brca2 and the RecQ helicase BLM (Bloom syndrome mutated) are tumor suppressors that maintain genome integrity, at least in part, through HR.

[Genes]
* recA (BPLAN_039): recA protein [K03553]
* ruvA (BPLAN_273): Holliday junction DNA helicase motor protein [K03550]
* ruvB (BPLAN_150): Holliday junction DNA helicase RuvB [K03551; EC 5.6.2.4]
* recG (BPLAN_495): ATP-dependent DNA helicase [K03655; EC 5.6.2.4]
* dnaE (BPLAN_328): putative DNA polymerase III, alpha subunit (dnaE)/DNA polymerase III, epsilon subunit (dnaQ) fusion protein [K02337; EC 2.7.7.7]
* dnaN (BPLAN_585): DNA polymerase III, beta subunit [K02338; EC 2.7.7.7]
* dnaX (BPLAN_050): DNA polymerase III subunit gamma/tau [K02343; EC 2.7.7.7]
* exoX (BPLAN_110): putative DNA polymerase III epsilon chain [K02342; EC 2.7.7.7]
